# Phenylalanine, tyrosine and tryptophan biosynthesis - Halorussus gelatinilyticus
KEGG pathway haxz00400
Organism: Halorussus gelatinilyticus (Prokaryotes > Archaea > Methanobacteriota > Halorussus)
Projected from a reference pathway through KEGG orthologs, so not all of it need apply to this organism.
Class: Metabolism > Amino acid metabolism

Tryptophan biosynthesis, chorismate => tryptophan (module M00023, complete in this genome)
1) Chorismate => Anthranilate. Chorismate + Ammonia <=> Anthranilate + Pyruvate + H2O (R00985, EC 4.1.3.27). Catalysed by anthranilate synthase component I: trpE (M0R88_02285), M0R88_14375; anthranilate synthase component II: M0R88_02290, M0R88_16130. Alternatively: Chorismate + L-Glutamine <=> Anthranilate + Pyruvate + L-Glutamate (R00986, EC 4.1.3.27). Catalysed by anthranilate synthase component I: trpE, M0R88_14375; anthranilate synthase component II: M0R88_02290, M0R88_16130.
2) Anthranilate <=> N-(5-Phospho-D-ribosyl)anthranilate. N-(5-Phospho-D-ribosyl)anthranilate + Diphosphate <=> Anthranilate + 5-Phospho-alpha-D-ribose 1-diphosphate (R01073, EC 2.4.2.18). Catalysed by anthranilate phosphoribosyltransferase: trpD (M0R88_02275), M0R88_05790.
3) N-(5-Phospho-D-ribosyl)anthranilate <=> 1-(2-Carboxyphenylamino)-1-deoxy-D-ribulose 5-phosphate (R03509, EC 5.3.1.24). Catalysed by phosphoribosylanthranilate isomerase: M0R88_02280.
4) 1-(2-Carboxyphenylamino)-1-deoxy-D-ribulose 5-phosphate <=> Indoleglycerol phosphate. 1-(2-Carboxyphenylamino)-1-deoxy-D-ribulose 5-phosphate <=> Indoleglycerol phosphate + CO2 + H2O (R03508, EC 4.1.1.48). Catalysed by indole-3-glycerol phosphate synthase: M0R88_11510.
5) Indoleglycerol phosphate <=> L-Tryptophan. L-Serine + Indoleglycerol phosphate <=> L-Tryptophan + D-Glyceraldehyde 3-phosphate + H2O (R02722, EC 4.2.1.20). Catalysed by tryptophan synthase alpha chain: trpA (M0R88_11520); tryptophan synthase beta chain: trpB (M0R88_09035), trpB (M0R88_11515).

Shikimate pathway, phosphoenolpyruvate + erythrose-4P => chorismate (module M00022, partly present)
1) Phosphoenolpyruvate + D-Erythrose 4-phosphate => 2-Dehydro-3-deoxy-D-arabino-heptonate 7-phosphate. Reaction R01826. No gene is listed for this step.
2) 2-Dehydro-3-deoxy-D-arabino-heptonate 7-phosphate => 3-Dehydroquinate. Reaction R03083. No gene is listed for this step.
3) 3-Dehydroquinate <=> 3-Dehydroshikimate. 3-Dehydroquinate <=> 3-Dehydroshikimate + H2O (R03084, EC 4.2.1.10). Catalysed by 3-dehydroquinate dehydratase I: M0R88_11060.
4) 3-Dehydroshikimate <=> Shikimate. Shikimate + NADP+ <=> 3-Dehydroshikimate + NADPH + H+ (R02413, EC 1.1.1.25). Catalysed by shikimate dehydrogenase: M0R88_11565.
5) Shikimate => Shikimate 3-phosphate. ATP + Shikimate <=> ADP + Shikimate 3-phosphate (R02412, EC 2.7.1.71). Catalysed by shikimate kinase: M0R88_18615.
6) Shikimate 3-phosphate <=> 5-O-(1-Carboxyvinyl)-3-phosphoshikimate. Phosphoenolpyruvate + Shikimate 3-phosphate <=> Orthophosphate + 5-O-(1-Carboxyvinyl)-3-phosphoshikimate (R03460, EC 2.5.1.19). Catalysed by 3-phosphoshikimate 1-carboxyvinyltransferase: aroA (M0R88_18455).
7) 5-O-(1-Carboxyvinyl)-3-phosphoshikimate => Chorismate. 5-O-(1-Carboxyvinyl)-3-phosphoshikimate <=> Chorismate + Orthophosphate (R01714, EC 4.2.3.5). Catalysed by chorismate synthase: aroC (M0R88_18440).

Phenylalanine biosynthesis, chorismate => phenylpyruvate => phenylalanine (module M00024, partly present)
1) Chorismate <=> Prephenate (R01715, EC 5.4.99.5). Catalysed by chorismate mutase: M0R88_18610.
2) Prephenate => Phenylpyruvate. Prephenate <=> Phenylpyruvate + H2O + CO2 (R01373, EC 4.2.1.51). Catalysed by prephenate dehydratase: pheA (M0R88_06990).
3) Phenylpyruvate <=> L-Phenylalanine. L-Phenylalanine + 2-Oxoglutarate <=> Phenylpyruvate + L-Glutamate (R00694, EC 2.6.1.1, 2.6.1.9). Catalysed by aspartate aminotransferase: M0R88_13800, M0R88_15230, M0R88_16750; histidinol-phosphate aminotransferase: hisC (M0R88_16290).

Tyrosine biosynthesis, chorismate => HPP => tyrosine (module M00025, partly present)
1) Chorismate <=> Prephenate. Reaction R01715 (M0R88_18610), as in step 1 of module M00024.
2) Prephenate <=> 3-(4-Hydroxyphenyl)pyruvate. Prephenate + NAD+ <=> 3-(4-Hydroxyphenyl)pyruvate + CO2 + NADH + H+ (R01728, EC 1.3.1.12). Catalysed by prephenate dehydrogenase: M0R88_18510.
3) 3-(4-Hydroxyphenyl)pyruvate <=> L-Tyrosine. L-Tyrosine + 2-Oxoglutarate <=> 3-(4-Hydroxyphenyl)pyruvate + L-Glutamate (R00734, EC 2.6.1.1, 2.6.1.9). Catalysed by aspartate aminotransferase: M0R88_13800, M0R88_15230, M0R88_16750; histidinol-phosphate aminotransferase: hisC.

Further reactions
- L-Arogenate => L-Phenylalanine. L-Arogenate <=> L-Phenylalanine + H2O + CO2 (R00691, EC 4.2.1.51). Catalysed by prephenate dehydratase: pheA.
- Indoleglycerol phosphate <=> Indole. Indoleglycerol phosphate <=> Indole + D-Glyceraldehyde 3-phosphate (R02340, EC 4.2.1.20). Catalysed by tryptophan synthase alpha chain: trpA; tryptophan synthase beta chain: trpB.
- Indole => L-Tryptophan. L-Serine + Indole <=> L-Tryptophan + H2O (R00674, EC 4.2.1.20). Catalysed by tryptophan synthase alpha chain: trpA; tryptophan synthase beta chain: trpB.
- 6-Deoxy-5-ketofructose 1-phosphate + L-Aspartate 4-semialdehyde => 2-Amino-3,7-dideoxy-D-threo-hept-6-ulosonic acid. L-Aspartate 4-semialdehyde + 6-Deoxy-5-ketofructose 1-phosphate <=> 2-Amino-3,7-dideoxy-D-threo-hept-6-ulosonic acid + Hydroxypyruvaldehyde phosphate (R08568, EC 2.2.1.10). Catalysed by fructose-bisphosphate aldolase / 2-amino-3,7-dideoxy-D-threo-hept-6-ulosonate synthase: M0R88_11525.
- 2-Amino-3,7-dideoxy-D-threo-hept-6-ulosonic acid => 3-Dehydroquinate. 2-Amino-3,7-dideoxy-D-threo-hept-6-ulosonic acid + H2O + NAD+ <=> 3-Dehydroquinate + Ammonia + NADH + H+ (R08569, EC 1.4.1.24). Catalysed by 3-dehydroquinate synthase II: M0R88_11040.

Modules complete in this genome
- Tryptophan biosynthesis, chorismate => tryptophan (M00023)
